Aromatic amino acid biosynthesis in Saliniradius amylolyticus HMF8227

Genome GCF_003143555.1 (Gammaproteobacteria); 18 of 23 orthologous groups present.

- AroG1, 3-deoxy-D-arabino-heptulosonate 7-phosphate (DAHP) synthase (COG0722; EC 2.5.1.54): HMF8227_RS09370 (WP_109339932.1, 363 aa)
- AroG2, 3-deoxy-D-arabino-heptulosonate 7-phosphate (DAHP) synthase (COG3200; EC 2.5.1.54): HMF8227_RS06690 (WP_109339437.1, 447 aa)
- AroB, 3-dehydroquinate synthetase (COG0337; EC 4.2.3.4): HMF8227_RS13670 (WP_109340712.1, 359 aa)
- AroQ, 3-dehydroquinate dehydratase (COG0757; EC 4.2.1.10): HMF8227_RS14140 (WP_109340800.1, 147 aa)
- AroE, Shikimate 5-dehydrogenase (COG0169; EC 1.1.1.25): HMF8227_RS00155 (WP_204101013.1, 274 aa)
- AroK, Shikimate kinase (COG0703; EC 2.7.1.71): HMF8227_RS13675 (WP_109340713.1, 171 aa)
- AroA, 5-enolpyruvylshikimate-3-phosphate synthase (COG0128; EC 2.5.1.19): HMF8227_RS07790 (WP_109339645.1, 428 aa)
- AroC, Chorismate synthase (COG0082; EC 4.2.3.5): HMF8227_RS09790 (WP_109340011.1, 366 aa)
- PheA, Chorismate mutase (COG1605; EC 5.4.99.5): HMF8227_RS09350 (WP_109339928.1, 395 aa), HMF8227_RS09365 (WP_109339931.1, 375 aa)
- PheA2, Prephenate dehydratase (COG0077; EC 4.2.1.51): HMF8227_RS09350 (WP_109339928.1, 395 aa)
- TyrA, Prephenate dehydrogenase (COG0287; EC 1.3.1.12): HMF8227_RS09365 (WP_109339931.1, 375 aa)
- TrpE, Anthranilate/para-aminobenzoate synthases component I (COG0147): HMF8227_RS06170 (WP_109339342.1, 533 aa), HMF8227_RS08880 (WP_239421238.1, 463 aa)
- PabA, Anthranilate/para-aminobenzoate synthase component II (glutamine amidotransferase) (COG0512): HMF8227_RS06165 (WP_109339341.1, 201 aa), HMF8227_RS13540 (WP_109340687.1, 193 aa)
- TrpD, Anthranilate phosphoribosyltransferase glycosyltransferase domain (COG0547; EC 2.4.2.18): HMF8227_RS06160 (WP_109339340.1, 339 aa)
- TrpF, Phosphoribosylanthranilate isomerase (COG0135; EC 5.3.1.24): HMF8227_RS06155 (WP_109339339.1, 457 aa)
- TrpC, Indole-3-glycerol phosphate synthase (COG0134; EC 4.1.1.48): HMF8227_RS06155 (WP_109339339.1, 457 aa)
- TrpA, Tryptophan synthase alpha chain (COG0159; EC 4.2.1.20): HMF8227_RS06145 (WP_109339337.1, 268 aa)
- TrpB, Tryptophan synthase beta chain (COG0133; EC 4.2.1.20): HMF8227_RS06150 (WP_109339338.1, 393 aa)
Not found in this genome: AroGA (COG2876), AroD (COG0710), AroK2 (COG1685), AroH (COG4401), TrpB2 (COG1350)
